Isoleucine, leucine, valine biosynthesis in Coprococcus comes FDAARGOS 1339

Genome GCF_016904155.1 (Clostridia); 10 of 11 orthologous groups present.

- IlvA, Threonine deaminase (COG1171; EC 4.3.1.19): I6K69_RS00720 (WP_008372180.1, 404 aa)
- IlvB, Acetolactate synthase large subunit (COG0028; EC 2.2.1.6): I6K69_RS03820 (WP_022220361.1, 563 aa), I6K69_RS15435 (WP_008369614.1, 576 aa)
- IlvH, Acetolactate synthase small subunit (COG0440; EC 2.2.1.6): I6K69_RS15440 (WP_204575878.1, 169 aa), I6K69_RS16035 (WP_008369341.1, 166 aa)
- IlvC, Ketol-acid reductoisomerase (COG0059; EC 1.1.1.86): I6K69_RS16040 (WP_008369340.1, 339 aa)
- IlvD, Dihydroxyacid dehydratase (COG0129; EC 4.2.1.9): I6K69_RS03825 (WP_008374941.1, 556 aa), I6K69_RS08395 (WP_008368759.1, 560 aa)
- LeuA, Isopropylmalate synthase (COG0119; EC 2.3.3.13): I6K69_RS00005 (WP_008369222.1, 662 aa), I6K69_RS00730 (WP_055156693.1, 462 aa)
- LeuC, 3-isopropylmalate dehydratase large subunit (COG0065; EC 4.2.1.33): I6K69_RS09050 (WP_008371703.1, 414 aa), I6K69_RS09060 (WP_204575712.1, 416 aa)
- LeuD, 3-isopropylmalate dehydratase small subunit (COG0066; EC 4.2.1.33): I6K69_RS09055 (WP_008371705.1, 163 aa), I6K69_RS09065 (WP_044998914.1, 160 aa)
- IlvE, Branched-chain amino acid aminotransferase (COG0115; EC 2.6.1.42): I6K69_RS13380 (WP_008372820.1, 280 aa), I6K69_RS15445 (WP_008369610.1, 341 aa)
- AspB, Alanine aminotransferase (COG0436; EC 2.6.1.2): I6K69_RS05605 (WP_008368500.1, 404 aa), I6K69_RS07935 (WP_081445271.1, 532 aa), I6K69_RS15615 (WP_008369542.1, 397 aa)
Not found in this genome: TyrB (COG1448)
